AMP biosynthesis via de novo pathway in Algoriphagus kandeliae

Class: Purine metabolism. Proteins placed by automatic annotation (unreviewed entries).

Sub-pathway: AMP from IMP
Step 1 of 2: adenylosuccinate synthase (EC 6.3.4.4). Genes: purA (E4S40_12225, A0A4Y9QK06)
  IMP + L-aspartate + GTP = N(6)-(1,2-dicarboxyethyl)-AMP + GDP + phosphate + 2 H(+) [RHEA:15753]
Step 2 of 2: adenylosuccinate lyase (EC 4.3.2.2). Genes: purB (E4S40_10565, A0A4Y9QQI5)
  N(6)-(1,2-dicarboxyethyl)-AMP = fumarate + AMP [RHEA:16853]
  (2S)-2-[5-amino-1-(5-phospho-beta-D-ribosyl)imidazole-4-carboxamido]succinate = 5-amino-1-(5-phospho-beta-D-ribosyl)imidazole-4-carboxamide + fumarate [RHEA:23920]
